FMNL2
Organism: Homo sapiens
Evidence: text mining, prediction, high-throughput screens or automatic expansion of pathway diagrams; not curated as such by hand
Identifier: Q96PY5
Protein name: Formin-like protein 2

Text-mined or predicted regulation:
1. CCNB1 (G2/mitotic-specific cyclin-B1) acts on FMNL2 [Sparser; PMID 29930204]
2. PRKCD (Protein kinase C delta type) acts on FMNL2 [REACH; PMID 32939232]
3. E2F4 (Transcription factor E2F4) regulates transcription of FMNL2 [HTRIdb, PAZAR, DoRothEA confidence D; PMID 17531812]
4. HMGA1 (High mobility group protein HMG-I/HMG-Y) induces transcription of FMNL2 [ExTRI; PMID 23201162]
5. NFKB1 complex induces transcription of FMNL2 [ExTRI; PMID 11254551]
6. NFKB1+NFKB2 complex induces transcription of FMNL2 [ExTRI; PMID 11254551]
7. NFKB1+REL complex induces transcription of FMNL2 [ExTRI; PMID 11254551]
8. NFKB1+RELA complex induces transcription of FMNL2 [ExTRI; PMID 11254551]
9. NFKB1+RELB complex induces transcription of FMNL2 [ExTRI; PMID 11254551]
10. NFKB2 complex induces transcription of FMNL2 [ExTRI; PMID 11254551]
11. NFKB2+REL complex induces transcription of FMNL2 [ExTRI; PMID 11254551]
12. NFKB2+RELA complex induces transcription of FMNL2 [ExTRI; PMID 11254551]
13. NFKB2+RELB complex induces transcription of FMNL2 [ExTRI; PMID 11254551]
14. REL complex induces transcription of FMNL2 [ExTRI; PMID 11254551]
15. RELA complex induces transcription of FMNL2 [ExTRI; PMID 11254551]
16. RELA+RELB complex induces transcription of FMNL2 [ExTRI; PMID 11254551]
17. RELB complex induces transcription of FMNL2 [ExTRI; PMID 11254551]
18. REL+RELA complex induces transcription of FMNL2 [ExTRI; PMID 11254551]
19. REL+RELB complex induces transcription of FMNL2 [ExTRI; PMID 11254551]
20. Transcription factors without a cited paper, each regulates transcription of FMNL2: ATF1, CUX1, KMT2A, NFKB1, NR4A1, RELB, SATB1, SOX10, ZNF175 [ReMap, DoRothEA confidence D]; CEBPA, CTCF, E2F1, EGR1, FOS, FOXA1, GATA2, GATA3, HNF4A, PRDM14, SOX2, SPI1, STAT1, TFAP2C [PAZAR, DoRothEA confidence D]; MITF, TAL1 [ARACNe-GTEx, PAZAR, DoRothEA confidence D]; RBPJ [ARACNe-GTEx, ReMap, DoRothEA confidence C]; TCF4 [ENCODE-proximal]
21. Phosphorylation at Ser1016 by CCNB1 [Sparser; PMID 29930204]
22. Phosphorylation at Ser1072 by PRKCD [REACH; PMID 32939232]